# Carbon fixation in photosynthetic organisms - Cellulosimicrobium cellulans
KEGG pathway cceu00710
Organism: Cellulosimicrobium cellulans (Prokaryotes > Bacteria > Actinomycetota > Cellulosimicrobium)
The steps and any description are KEGG's general ones. This genome's genes are matched to them by orthology.
Class: Metabolism > Energy metabolism

CAM (Crassulacean acid metabolism), dark (module M00168, complete in this genome)
Step 1: Phosphoenolpyruvate + CO2 => Oxaloacetate. Orthophosphate + Oxaloacetate <=> H2O + Phosphoenolpyruvate + CO2 (R00345, EC 4.1.1.31). Catalysed by phosphoenolpyruvate carboxylase: CBR64_20620.
Step 2: Oxaloacetate => (S)-Malate. (S)-Malate + NAD+ <=> Oxaloacetate + NADH + H+ (R00342, EC 1.1.1.37). Catalysed by malate dehydrogenase: CBR64_14175, CBR64_08070.

Reductive pentose phosphate cycle (Calvin cycle) (module M00165, partly present)
Step 1: CO2 + D-Ribulose 1,5-bisphosphate => 3-Phospho-D-glycerate. Reaction R00024. No gene is listed for this step.
Step 2: 3-Phospho-D-glycerate => 3-Phospho-D-glyceroyl phosphate. ATP + 3-Phospho-D-glycerate <=> ADP + 3-Phospho-D-glyceroyl phosphate (R01512, EC 2.7.2.3). Catalysed by phosphoglycerate kinase: CBR64_19120.
Step 3: 3-Phospho-D-glyceroyl phosphate => D-Glyceraldehyde 3-phosphate. D-Glyceraldehyde 3-phosphate + Orthophosphate + NAD+ <=> 3-Phospho-D-glyceroyl phosphate + NADH + H+ (R01061, EC 1.2.1.12). Catalysed by glyceraldehyde 3-phosphate dehydrogenase (phosphorylating): CBR64_19125.
Step 4: D-Glyceraldehyde 3-phosphate <=> Glycerone phosphate (R01015, EC 5.3.1.1). Catalysed by triosephosphate isomerase (TIM): CBR64_19115.
Step 5: D-Glyceraldehyde 3-phosphate + Glycerone phosphate => D-Fructose 1,6-bisphosphate. D-Fructose 1,6-bisphosphate <=> Glycerone phosphate + D-Glyceraldehyde 3-phosphate (R01068, EC 4.1.2.13). Catalysed by fructose-bisphosphate aldolase, class II: CBR64_10875, CBR64_06715.
Step 6: D-Fructose 1,6-bisphosphate => D-Fructose 6-phosphate. Reaction R00762. No gene is listed for this step.
Step 7: D-Fructose 6-phosphate + D-Glyceraldehyde 3-phosphate <=> D-Erythrose 4-phosphate + D-Xylulose 5-phosphate (R01067, EC 2.2.1.1). Catalysed by transketolase: CBR64_19075.
Step 8: D-Erythrose 4-phosphate + Glycerone phosphate => Sedoheptulose 1,7-bisphosphate. Sedoheptulose 1,7-bisphosphate <=> Glycerone phosphate + D-Erythrose 4-phosphate (R01829, EC 4.1.2.13). Catalysed by fructose-bisphosphate aldolase, class II: CBR64_10875, CBR64_06715.
Step 9: From the product of step 7: D-Erythrose 4-phosphate + D-Fructose 6-phosphate => Sedoheptulose 7-phosphate + D-Glyceraldehyde 3-phosphate. Sedoheptulose 7-phosphate + D-Glyceraldehyde 3-phosphate <=> D-Erythrose 4-phosphate + D-Fructose 6-phosphate (R08575, EC 2.2.1.2). Catalysed by transaldolase: CBR64_19080.
Step 10: From the product of step 8: Sedoheptulose 1,7-bisphosphate => Sedoheptulose 7-phosphate. Reaction R01845. No gene is listed for this step.
Step 11: Sedoheptulose 7-phosphate + D-Glyceraldehyde 3-phosphate <=> D-Ribose 5-phosphate + D-Xylulose 5-phosphate (R01641, EC 2.2.1.1). Catalysed by transketolase: CBR64_19075.
Step 12: D-Ribose 5-phosphate <=> D-Ribulose 5-phosphate (R01056, EC 5.3.1.6). Catalysed by ribose 5-phosphate isomerase B: CBR64_16005.
Step 13: From the product of step 11: D-Xylulose 5-phosphate => D-Ribulose 5-phosphate. D-Ribulose 5-phosphate <=> D-Xylulose 5-phosphate (R01529, EC 5.1.3.1). Catalysed by ribulose-phosphate 3-epimerase: CBR64_18315, CBR64_07470.
Step 14: D-Ribulose 5-phosphate => D-Ribulose 1,5-bisphosphate. Reaction R01523. No gene is listed for this step.

Further reactions
  Pyruvate => Phosphoenolpyruvate. ATP + Pyruvate + Orthophosphate <=> AMP + Phosphoenolpyruvate + Diphosphate (R00206, EC 2.7.9.1). Catalysed by pyruvate, orthophosphate dikinase: CBR64_10090.

Modules complete in this genome
  CAM (Crassulacean acid metabolism), dark (M00168)
